phenylethyl acetate biosynthesis

Organism: Oropetium thomaeum
Source: OthomaeumCyc enzyme list, placed on PMN pathways by enzyme name (computationally predicted pathway/genome database)

Reactions in order:
1. 2-phenylethanol + acetyl-CoA => phenylethyl acetate + coenzyme A (EC 2.3.1.224; RXN-13542)
   enzyme: phenylethanol acetyltransferase, encoded by Oropetium_20150105_24697

Genes (1): Oropetium_20150105_24697

Identifier: PWY-7075
Pathway class: Aromatic Compound Biosynthesis; Aroma Compound Biosynthesis; Metabolite Interconversion
Linked pathways: 2-phenylethanol -> phenylethanol biosynthesis
Expected taxonomic range: Spermatophyta
Expected taxonomic range: Spermatophyta
References: PMID 15326281, 15862098, 12692346, 16525891, 13058402, 16845703

Summary (from the reference record of this pathway):
Phenylethyl acetate has been found in a number of plants and belongs to the major group of volatile esters which define scent in flowering plants. The many volatiles that determine the composition of scent in plants are biosynthesized by a relatively small number of enzymes [PMID 15326281] which belong to basically three gene families: O-methyltransferases, acyltransferases and terpene synthases [PMID 15862098]. Acetyltransferases generally express activities towards a broader substrate spectrum; the ones which specifically acetylate 2-phenylethanol have been identified in the genus Rosa [PMID 12692346], Petunia [PMID 16525891] and Cucumis. However, to determine their role with certainty in vivo is difficult and often remains to be elucidated. It has been proposed that the specificity of acetyltransferases may be dependent on the availability of substrates and that the preferred substrates ascertained in vitro may not be consistent with the in vivo 'natural' substrate of the acetyltransferase [PMID 16525891]. The corresponding esterases which would convert phenylethyl acetate back to 2-phenylethanol still remain to be determined. However, enzymes expressing activities towards similar compounds like 1-phenylethyl acetate or phenyl acetate [PMID 13058402] in plants and microorganisms [PMID 16845703] have already been reported.
